AGORA2 Dorea longicatena ERR1022324, a genome-scale metabolic model of Dorea longicatena ERR1022324: subsystems with one or two reactions

1. Acetyl Coenzyme A Acp Transacylase, EC 2.3.1.38
   acyl carrier protein + Acetyl-CoA <-> Acetyl-ACP + CoA  (cytosol)
   Genes: ERR1022324.contigs.RAST.CDS.2002 and ERR1022324.contigs.RAST.CDS.2007
2. Malonyl Coenzyme A-Acp Transacylase, EC 2.3.1.85
   acyl carrier protein + Malonyl-CoA <-> CoA + Malonyl-[acyl-carrier protein]  (cytosol)
   Genes: ERR1022324.contigs.RAST.CDS.2363 or ERR1022324.contigs.RAST.CDS.2004
Subsystem: Fatty acid oxidation

1. Alanyl Aminopeptidase (Cys-Gly), EC 3.4.11.1, 3.4.11.2, 3.4.11.23, 3.4.13.-, 3.4.13.18
   L-cysteinylglycine + H2O -> L-cysteine + Glycine  (cytosol)
   Genes: (ERR1022324.contigs.RAST.CDS.1337 or ERR1022324.contigs.RAST.CDS.1036) or (ERR1022324.contigs.RAST.CDS.500 or ERR1022324.contigs.RAST.CDS.930) or (ERR1022324.contigs.RAST.CDS.1069 or ERR1022324.contigs.RAST.CDS.2098)
Subsystem: Glutathione metabolism

1. anthranilate synthase, EC 4.1.3.27
   chorismate + L-glutamine -> anthranilate + L-glutamate + H+ + Pyruvate  (cytosol)
   Genes: unknown gene and ERR1022324.contigs.RAST.CDS.936
2. anthranilate synthase 2, EC 4.1.3.27
   chorismate + Ammonium -> anthranilate + H2O + H+ + Pyruvate  (cytosol)
   Genes: unknown gene and ERR1022324.contigs.RAST.CDS.936
Subsystem: Tryptophan metabolism

1. 4-carboxymuconolactone decarboxylase, EC 4.1.1.44
   2-Carboxy-2,5-dihydro-5-oxofuran-2-acetate + H+ -> 5-Oxo-4,5-dihydrofuran-2-acetate + CO2  (cytosol)
   Genes: ERR1022324.contigs.RAST.CDS.2851
Subsystem: Benzoate degradation

1. Coproporphyrinogen Oxidase (O2 Required), EC 1.3.3.3
   Coproporphyrinogen III + 2 H+ + O2 -> 2 CO2 + 2 H2O + Protoporphyrinogen IX  (cytosol)
   Genes: ERR1022324.contigs.RAST.CDS.2896
Subsystem: Heme synthesis

1. Glucose-1-Phosphate Thymidylyltransferase, EC 2.7.7.24
   dTTP + D-Glucose 1-phosphate + H+ -> dTDP-glucose(2-) + Diphosphate  (cytosol)
   Genes: ERR1022324.contigs.RAST.CDS.1710
2. DTDPglucose 4, 6-Dehydratase, EC 4.2.1.46
   dTDP-glucose(2-) -> dTDP-4-dehydro-6-deoxy-alpha-D-glucose(2-) + H2O  (cytosol)
   Genes: ERR1022324.contigs.RAST.CDS.1729 or ERR1022324.contigs.RAST.CDS.1709
Subsystem: Nucleotide sugar metabolism

1. Glucosyltransferase IV, reversible, EC 2.4.1.-
   phosphate + Sucrose <-> D-Fructose + D-Glucose 1-phosphate  (cytosol)
   Genes: ERR1022324.contigs.RAST.CDS.1199 or ERR1022324.contigs.RAST.CDS.1200
2. dTDP-4-dehydrorhamnose reductase, reversible, EC 1.1.1.133
   dTDP-4-dehydro-6-deoxy-L-mannose(2-) + H+ + NADPH <-> dTDP-L-rhamnose + NADP+  (cytosol)
   Genes: ERR1022324.contigs.RAST.CDS.1708 or ERR1022324.contigs.RAST.CDS.1055
Subsystem: Lipopolysaccharide biosynthesis

1. Glutamyl-tRNA synthetase, EC 6.1.1.17
   ATP + L-glutamate + tRNA (Glu) -> AMP + L-Glutamyl-tRNA(Glu) + Diphosphate  (cytosol)
   Genes: ERR1022324.contigs.RAST.CDS.2312
Subsystem: tRNA Charging

1. GTP Cyclohydrolase I, EC 3.5.4.16
   GTP + H2O -> 7,8-dihydroneopterin 3-triphosphate(4-) + Formate + H+  (cytosol)
   Genes: ERR1022324.contigs.RAST.CDS.543
Subsystem: Tetrahydrobiopterin metabolism

1. Isopentenyl-Diphosphate D-Isomerase, EC 5.3.3.2
   Isopentenyl diphosphate <-> Dimethylallyl diphosphate  (cytosol)
   Genes: ERR1022324.contigs.RAST.CDS.1074
Subsystem: Squalene and cholesterol synthesis

1. Inorganic Diphosphatase, EC 3.6.1.1
   H2O + Diphosphate -> H+ + 2 phosphate  (cytosol)
   Genes: ERR1022324.contigs.RAST.CDS.2084
Subsystem: Oxidative phosphorylation

1. Selenophosphate Synthase, EC 2.7.9.3
   ATP + H2O + Selenide -> AMP + phosphate + Selenophosphate  (cytosol)
   Genes: ERR1022324.contigs.RAST.CDS.1382
Subsystem: Selenoamino acid metabolism

1. Acetyl-CoA:acetoacetyl-CoA transferase, alpha subunit (EC 2.8.3.8), EC 2.8.3.-
   Naphthyl-2-methyl-succinic acid + Succinyl-CoA <-> Naphthyl-2-methyl-succinyl-CoA + Succinate  (cytosol)
   Genes: unknown gene and ERR1022324.contigs.RAST.CDS.2134
Subsystem: Naphthalene degradation

1. Superoxide Dismutase, EC 1.15.1.1
   2 H+ + 2 superoxide -> Hydrogen peroxide + O2  (cytosol)
   Genes: ERR1022324.contigs.RAST.CDS.2474
2. hydrogen peroxide reductase (thioredoxin), EC 1.11.1.7
   Hydrogen peroxide + Reduced thioredoxin -> 2 H2O + Oxidized thioredoxin  (cytosol)
   Genes: ERR1022324.contigs.RAST.CDS.1842 or ERR1022324.contigs.RAST.CDS.269 or ERR1022324.contigs.RAST.CDS.577
Subsystem: ROS detoxification

1. Thioredoxin reductase (EC 1.8.1.9)
   H+ + NADPH + Oxidized thioredoxin <-> NADP+ + Reduced thioredoxin  (cytosol)
   Genes: ERR1022324.contigs.RAST.CDS.578 or ERR1022324.contigs.RAST.CDS.1915
Subsystem: Sulfur metabolism